# Amino acid metabolism > amino acid degradation > gamma-aminobutyrate (GABA)

Organism: Marchantia polymorpha
Source: MapMan bin assignment (MapMan store resource 538)

Amino acid metabolism > amino acid degradation > gamma-aminobutyrate (GABA) > gamma-aminobutyric acid pyruvate transaminase (1):
mapoly0160s0020

Amino acid metabolism > amino acid degradation > gamma-aminobutyrate (GABA) > succinate formation (3):
- mapoly0002s0181
- mapoly0062s0076
- mapoly0091s0004

Amino acid metabolism > amino acid degradation > gamma-aminobutyrate (GABA) > gamma-hydroxybutyrate formation (2):
- mapoly0161s0020
- mapoly0073s0076

Identifier: 4.6.2
Parent bin: Amino acid metabolism > amino acid degradation
Child terms with annotated genes: Amino acid metabolism > amino acid degradation > gamma-aminobutyrate (GABA) > gamma-aminobutyric acid pyruvate transaminase (1); Amino acid metabolism > amino acid degradation > gamma-aminobutyrate (GABA) > succinate formation (3); Amino acid metabolism > amino acid degradation > gamma-aminobutyrate (GABA) > gamma-hydroxybutyrate formation (2)
